NAD(+) biosynthesis in Blastococcus aggregatus

Class: Cofactor biosynthesis. Proteins placed by automatic annotation (unreviewed entries).

Sub-pathway: iminoaspartate from L-aspartate (oxidase route)
Step 1 of 1: L-aspartate oxidase (EC 1.4.3.16). Genes: SAMN05660748_0134 (A0A285UWH5)
  L-aspartate + O2 = iminosuccinate + H2O2 [RHEA:25876]

Sub-pathway: nicotinate D-ribonucleotide from nicotinate
Step 1 of 1: nicotinate phosphoribosyltransferase (EC 6.3.4.21). Genes: SAMN05660748_0270 (A0A285UXF3)
  5-phospho-alpha-D-ribose 1-diphosphate + nicotinate + ATP + H2O = nicotinate beta-D-ribonucleotide + ADP + phosphate + diphosphate [RHEA:36163]

Sub-pathway: quinolinate from L-kynurenine
Step 2 of 3: kynureninase (EC 3.7.1.3). Genes: kynU (SAMN05660748_0117, A0A285UWS2)
  3-hydroxy-L-kynurenine + H2O = 3-hydroxyanthranilate + L-alanine + H(+) [RHEA:25143]
  L-kynurenine + H2O = anthranilate + L-alanine + H(+) [RHEA:16813]

Sub-pathway: quinolinate from iminoaspartate
Step 1 of 1: quinolinate synthase (EC 2.5.1.72). Genes: nadA (SAMN05660748_0133, A0A285UWU8)
  iminosuccinate + dihydroxyacetone phosphate = quinolinate + phosphate + 2 H2O + H(+) [RHEA:25888]

Sub-pathway: nicotinate D-ribonucleotide from quinolinate
Step 1 of 1: nicotinate-nucleotide diphosphorylase (carboxylating) (EC 2.4.2.19). Genes: SAMN05660748_0135 (A0A285UX58)
  nicotinate beta-D-ribonucleotide + CO2 + diphosphate = quinolinate + 5-phospho-alpha-D-ribose 1-diphosphate + 2 H(+) [RHEA:12733]

Sub-pathway: deamido-NAD(+) from nicotinate D-ribonucleotide
Step 1 of 1: nicotinate-nucleotide adenylyltransferase (EC 2.7.7.18). Genes: nadD (SAMN05660748_4112, A0A285VF03)
  nicotinate beta-D-ribonucleotide + ATP + H(+) = deamido-NAD(+) + diphosphate [RHEA:22860]

Sub-pathway: NAD(+) from deamido-NAD(+) (L-Gln route)
Step 1 of 1: NAD(+) synthase (glutamine-hydrolyzing) (EC 6.3.5.1). Genes: nadE (SAMN05660748_3605, A0A285VCQ9)
  deamido-NAD(+) + L-glutamine + ATP + H2O = L-glutamate + AMP + diphosphate + NAD(+) + H(+) [RHEA:24384]
